EMBL GEMs Neptunomonas antarctica S3 22: Arginine and proline metabolism
Organism: Neptunomonas antarctica S3 22
40 reactions and 44 genes.
The model file names no subsystems; reactions are grouped by the subsystem or pathway that their identifiers have in BiGG, VMH, KEGG or MetaCyc, so a group may be only a fragment of its pathway.

1. Acetylornithine deacetylase (ACODA), EC 3.5.1.16
   N2-Acetyl-L-ornithine + H2O → Acetate + Ornithine  (cytosol)
   Genes: WP_054342618.1 or WP_054343563.1

2. Ornithine carbamoyltransferase (OCBT), EC 2.1.3.3
   Carbamoyl phosphate + Ornithine ⇌ L-Citrulline + H+ + Phosphate  (cytosol)
   Genes: WP_054340150.1 or WP_054342238.1

3. Argininosuccinate synthase (ARGSS), EC 6.3.4.5
   L-Aspartate + ATP + L-Citrulline → AMP + N(omega)-(L-Arginino)succinate + H+ + Diphosphate  (cytosol)
   Genes: WP_054340156.1

4. Argininosuccinate lyase (ARGSL), EC 4.3.2.1
   N(omega)-(L-Arginino)succinate ⇌ L-Arginine + Fumarate  (cytosol)
   Genes: WP_054340484.1

5. Arginine decarboxylase (ARGDC), EC 4.1.1.19
   L-Arginine + H+ → Agmatine + CO2  (cytosol)
   Genes: WP_082400421.1

6. Agmatinase (AGMT), EC 3.5.3.11
   Agmatine + H2O → Putrescine + Urea  (cytosol)
   Genes: WP_054342992.1

7. Spermidine synthase (SPMS), EC 2.5.1.16
   S-Adenosylmethioninamine + Putrescine → 5-Methylthioadenosine + H+ + Spermidine  (cytosol)
   Genes: WP_054342371.1

8. Methylthioadenosine nucleosidase (MTAN), EC 3.2.2.9
   5-Methylthioadenosine + H2O → 5-Methylthio-D-ribose + Adenine  (cytosol)
   Genes: WP_054342281.1

9. 5-methylthioribose kinase (MTRK), EC 2.7.1.100
   5-Methylthio-D-ribose + ATP → ADP + H+ + 5-Methylthio-5-deoxy-D-ribose 1-phosphate  (cytosol)
   Genes: WP_054340571.1

10. 5-methylthioribose-1-phosphate isomerase (MTRI), EC 5.3.1.23
   5-Methylthio-5-deoxy-D-ribose 1-phosphate ⇌ 5-Methylthio-5-deoxy-D-ribulose 1-phosphate  (cytosol)
   Genes: WP_054341963.1

11. 5-Methylthio-5-deoxy-D-ribulose 1-phosphate dehydratase (MDRPD), EC 4.2.1.109
   5-Methylthio-5-deoxy-D-ribulose 1-phosphate → H2O + 2,3-diketo-5-methylthio-1-phosphopentane  (cytosol)
   Genes: WP_054341957.1

12. 2 3 diketo 5 methylthio 1 phosphopentane degradation reaction (DKMPPD2)
   3 H2O + 2,3-diketo-5-methylthio-1-phosphopentane → Formate + 6 H+ + Phosphate + 2-keto-4-methylthiobutyrate  (cytosol)

13. 2-keto-4-methylthiobutyrate transamination (UNK3), EC 2.6.1.5, 2.6.1.57
   L-Glutamate + 2-keto-4-methylthiobutyrate → 2-Oxoglutarate + L-Methionine  (cytosol)
   Genes: WP_054342035.1

14. 4-aminobutyrate transaminase (ABTA), EC 2.6.1.19
   4-Aminobutanoate + 2-Oxoglutarate → L-Glutamate + Succinic semialdehyde  (cytosol)
   Genes: WP_054340151.1

15. N-acetylglutamate synthase (ACGS), EC 2.3.1.1
   Acetyl-CoA + L-Glutamate → N-Acetyl-L-glutamate + CoA + H+  (cytosol)
   Genes: WP_054339846.1 or WP_054342617.1

16. Acetylglutamate kinase (ACGK), EC 2.7.2.8
   N-Acetyl-L-glutamate + ATP → N-Acetyl-L-glutamyl 5-phosphate + ADP  (cytosol)
   Genes: WP_054341916.1

17. N-acetyl-g-glutamyl-phosphate reductase (AGPR), EC 1.2.1.38
   N-Acetyl-L-glutamate 5-semialdehyde + NADP+ + Phosphate ⇌ N-Acetyl-L-glutamyl 5-phosphate + H+ + NADPH  (cytosol)
   Genes: WP_054341042.1

18. Acetylornithine transaminase (ACOTA), EC 2.6.1.11
   N2-Acetyl-L-ornithine + 2-Oxoglutarate ⇌ N-Acetyl-L-glutamate 5-semialdehyde + L-Glutamate  (cytosol)
   Genes: WP_054340151.1 or WP_054343569.1

19. N-acetylornithine deacetylase (NACODA)
   N-Acetyl-L-glutamate 5-semialdehyde + H2O → Acetate + L-Glutamate 5-semialdehyde  (cytosol)
   Genes: WP_054343563.1

20. L-glutamate 5-semialdehyde dehydratase (spontaneous) (G5SADs)
   L-Glutamate 5-semialdehyde → 1-Pyrroline-5-carboxylate + H+ + H2O  (cytosol)
   Genes: none (spontaneous)

21. 1-pyrroline-5-carboxylate dehydrogenase (P5CD), EC 1.5.1.12
   1-Pyrroline-5-carboxylate + 2 H2O + NAD+ → L-Glutamate + H+ + NADH  (cytosol)
   Genes: WP_054342724.1 or WP_054342725.1

22. Glutamate 5-kinase (GLU5K), EC 2.7.2.11
   ATP + L-Glutamate → ADP + L-Glutamate 5-phosphate  (cytosol)
   Genes: WP_054341844.1

23. Glutamate-5-semialdehyde dehydrogenase (G5SD), EC 1.2.1.41
   L-Glutamate 5-phosphate + H+ + NADPH → L-Glutamate 5-semialdehyde + NADP+ + Phosphate  (cytosol)
   Genes: WP_054342881.1

24. Pyrroline-5-carboxylate reductase (P5CR), EC 1.5.1.2
   1-Pyrroline-5-carboxylate + 2 H+ + NADPH → NADP+ + L-Proline  (cytosol)
   Genes: WP_054342645.1

25. Proline dehydrogenase (PROD2), EC 1.5.99.8
   FAD + L-Proline → 1-Pyrroline-5-carboxylate + FADH2 + H+  (cytosol)
   Genes: WP_054342724.1 or WP_054342725.1

26. Succinate-semialdehyde dehydrogenase (NAD) (SSALx), EC 1.2.1.24
   H2O + NAD+ + Succinic semialdehyde → 2 H+ + NADH + Succinate  (cytosol)
   Genes: WP_054341789.1 or WP_054342101.1 or WP_054343551.1

27. Succinate-semialdehyde dehydrogenase (NADP) (SSALy), EC 1.2.1.79
   H2O + NADP+ + Succinic semialdehyde → 2 H+ + NADPH + Succinate  (cytosol)
   Genes: WP_054341789.1 or WP_054341941.1 or WP_054342101.1 or WP_054343024.1 or WP_054343551.1

28. Ornithine transaminase (ORNTA), EC 2.6.1.13
   2-Oxoglutarate + Ornithine → L-Glutamate + L-Glutamate 5-semialdehyde  (cytosol)
   Genes: WP_054340151.1

29. Succinylornithine transaminase (SOTA), EC 2.6.1.81
   2-Oxoglutarate + N2-Succinyl-L-ornithine → L-Glutamate + N2-Succinyl-L-glutamate 5-semialdehyde  (cytosol)
   Genes: WP_054343569.1

30. Succinylglutamic semialdehyde dehydrogenase (SGSAD), EC 1.2.1.71
   H2O + NAD+ + N2-Succinyl-L-glutamate 5-semialdehyde → 2 H+ + NADH + N2-Succinyl-L-glutamate  (cytosol)
   Genes: WP_054343560.1

31. Succinylglutamate desuccinylase (SGDS), EC 3.5.1.96
   H2O + N2-Succinyl-L-glutamate → L-Glutamate + Succinate  (cytosol)

32. Glutathionylspermidine synthetase (GSPMDS), EC 6.3.1.8, 6.3.1.9
   ATP + Reduced glutathione + Spermidine → ADP + Glutathionylspermidine + H+ + Phosphate  (cytosol)
   Genes: WP_054340794.1

33. Glutathionylspermidine amidase (GSPMDA), EC 3.5.1.-, 3.5.1.78
   Glutathionylspermidine + H2O → Reduced glutathione + Spermidine  (cytosol)
   Genes: WP_054340794.1

34. Arginine succinyltransferase (AST), EC 2.3.1.109
   L-Arginine + Succinyl-CoA → CoA + H+ + N2-Succinyl-L-arginine  (cytosol)
   Genes: WP_054343534.1 or WP_054343561.1 or (WP_054343534.1 and WP_054343562.1)

35. Succinylarginine dihydrolase (SADH), EC 3.5.3.23
   2 H+ + 2 H2O + N2-Succinyl-L-arginine → CO2 + 2 Ammonium + N2-Succinyl-L-ornithine  (cytosol)
   Genes: WP_054343569.1 or WP_054343625.1

36. Ornithine cyclodeaminase (ORNCD), EC 4.3.1.12
   Ornithine → Ammonium + L-Proline  (cytosol)
   Genes: WP_054340679.1 or WP_054341106.1

37. Ornithine Decarboxylase (ORNDC), EC 4.1.1.17
   H+ + Ornithine → CO2 + Putrescine  (cytosol)
   Genes: WP_054340944.1

38. Adenosylmethionine decarboxylase (ADMDC), EC 4.1.1.50
   S-Adenosyl-L-methionine + H+ → S-Adenosylmethioninamine + CO2  (cytosol)
   Genes: WP_054340229.1

39. Aminopeptidase (pro-gly) (AMPTASEPG)
   H2O + L-Prolinylglycine → Glycine + L-Proline  (cytosol)
   Genes: WP_054341473.1 or WP_054342423.1

40. Carbamoyl-phosphate synthase (glutamine-hydrolysing) (CBPS), EC 6.3.5.5
   2 ATP + L-Glutamine + H2O + Bicarbonate → 2 ADP + Carbamoyl phosphate + L-Glutamate + 2 H+ + Phosphate  (cytosol)
   Genes: WP_054341079.1 or WP_054341080.1 or (WP_054341079.1 and WP_054341080.1)